TRNA-queuosine biosynthesis in Zestomonas carbonaria

Class: tRNA modification. Proteins placed by automatic annotation (unreviewed entries).

Member: preQ1 synthase (EC 1.7.1.13). Genes: queF (PSEWESI4_04611, A0A7U7ICC7)
  7-aminomethyl-7-carbaguanine + 2 NADP(+) = 7-cyano-7-carbaguanine + 2 NADPH + 3 H(+) [RHEA:13409]
Member: tRNA-guanosine(34) preQ1 transglycosylase (EC 2.4.2.29). Genes: tgt (PSEWESI4_02310, A0A7U7I9A9)
  7-aminomethyl-7-carbaguanine + guanosine(34) in tRNA = 7-aminomethyl-7-carbaguanosine(34) in tRNA + guanine [RHEA:24104]
Member: S-adenosylmethionine:tRNA ribosyltransferase-isomerase (EC 2.4.99.17). Genes: queA (PSEWESI4_02309, A0A7U7I980)
  7-aminomethyl-7-carbaguanosine(34) in tRNA + S-adenosyl-L-methionine = epoxyqueuosine(34) in tRNA + adenine + L-methionine + 2 H(+) [RHEA:32155]
Member: epoxyqueuosine reductase (EC 1.17.99.6). Genes: queG (PSEWESI4_00805, A0A7U7I941)
  epoxyqueuosine(34) in tRNA + AH2 = queuosine(34) in tRNA + A + H2O [RHEA:32159]
